Organism: Rattus norvegicus (translated from human by orthology)
Modification: phosphorylation
Evidence: text mining, prediction, high-throughput screens or automatic expansion of pathway diagrams; not curated as such by hand; the effect may be indirect

Proteins and sites reported downstream:
- Stat3: Tyr705 [REACH; PMID 32766155]

Upstream protein: A6HJL6